Pathway: Sulfur metabolism - Oxyura jamaicensis (ruddy duck)
KEGG pathway oja00920
Organism: Oxyura jamaicensis (ruddy duck) (Eukaryotes > Animals > Birds > Anseriformes)
Projected from a reference pathway through KEGG orthologs, so not all of it need apply to this organism.
Only part of this genome's gene assignments is listed here.
Class: Metabolism > Energy metabolism

Sulfur is an essential element for life and the metabolism of organic sulfur compounds plays an important role in the global sulfur cycle. Sulfur occurs in various oxidation states ranging from +6 in sulfate to -2 in sulfide (H2S). Sulfate reduction can occur in both an energy consuming assimilatory pathway and an energy producing dissimilatory pathway. The assimilatory pathway, which is found in a wide range of organisms, produces reduced sulfur compounds for the biosynthesis of S-containing amino acids and does not lead to direct excretion of sulfide. In the dissimilatory pathway, which is restricted to obligatory anaerobic bacterial and archaeal lineages, sulfate (or sulfur) is the terminal electron acceptor of the respiratory chain producing large quantities of inorganic sulfide. Both pathways start from the activation of sulfate by reaction with ATP to form adenylyl sulfate (APS). In the assimilatory pathway APS is converted to 3'-phosphoadenylyl sulfate (PAPS) and then reduced to sulfite, and sulfite is further reduced to sulfide by the assimilatory sulfite reductase. In the dissimilatory pathway APS is directly reduced to sulfite, and sulfite is further reduced to sulfide by the dissimilatory sulfite reductase. The capacity for oxidation of sulfur is quite widespread among bacteria and archaea, comprising phototrophs and chemolithoautotrophs. The SOX (sulfur-oxidation) system is a well-known sulfur oxidation pathway and is found in both photosynthetic and non-photosynthetic sulfur-oxidizing bacteria. Green sulfur bacteria and purple sulfur bacteria carry out anoxygenic photosynthesis with reduced sulfur compounds such as sulfide and elemental sulfur, as well as thiosulfate (in some species with the SOX system), as the electron donor for photoautotrophic growth. In some chemolithoautotrophic sulfur oxidizers (such as Thiobacillus denitrificans), it has been suggested that dissimilatory sulfur reduction enzymes operate in the reverse direction, forming a sulfur oxidation pathway from sulfite to APS and then to sulfate.

## Reactions
  3'-Phosphoadenylyl sulfate => Adenylyl sulfate. 3'-Phosphoadenylyl sulfate + H2O <=> Adenylyl sulfate + Orthophosphate (R00508, EC 3.1.3.7). Catalysed by 3'(2'), 5'-bisphosphate nucleotidase: BPNT1 (118163707); Golgi-resident PAP phosphatase: BPNT2 (118161912).
  Sulfite => Sulfate. Sulfite + Oxygen + H2O <=> Sulfate + Hydrogen peroxide (R00533, EC 1.8.3.1). Catalysed by sulfite oxidase: SUOX (118158624).
  Hydrogen sulfide => S-Sulfanylglutathione. Hydrogen sulfide + Glutathione + Quinone <=> S-Sulfanylglutathione + Hydroquinone (R11929, EC 1.8.5.8). Catalysed by eukaryotic sulfide quinone oxidoreductase: SQOR (118171859).
  Thiosulfate => Sulfite. Thiosulfate + Cyanide ion <=> Sulfite + Thiocyanate (R01931, EC 2.8.1.1). Catalysed by thiosulfate/3-mercaptopyruvate sulfurtransferase: MPST (118174512), TST (118174526).
